A KEGG organism pathway
Organism: Lentibacter algarum (Prokaryotes > Bacteria > Alphaproteobacteria > Lentibacter)
Genes are placed on KEGG's reference pathway by orthology. The organism may not use every step.

Reaction sequence 1
1) Acetyl-CoA => Acetoacetyl-CoA. 2 Acetyl-CoA <=> CoA + Acetoacetyl-CoA (R00238, EC 2.3.1.16, 2.3.1.9). Catalysed by acetyl-CoA C-acetyltransferase: phaA (LentiSH36_01914), fadA1 (LentiSH36_02056), LentiSH36_02929, LentiSH36_00091, fadA2 (LentiSH36_00206).
2) Acetoacetyl-CoA => (R)-3-Hydroxybutanoyl-CoA. (R)-3-Hydroxybutanoyl-CoA + NADP+ <=> Acetoacetyl-CoA + NADPH + H+ (R01977, EC 1.1.1.36). Catalysed by acetoacetyl-CoA reductase: phaB (LentiSH36_01915).
3) (R)-3-Hydroxybutanoyl-CoA => Crotonoyl-CoA. (R)-3-Hydroxybutanoyl-CoA <=> Crotonoyl-CoA + H2O (R03027, EC 4.2.1.55). Catalysed by 3-hydroxybutyryl-CoA dehydratase: LentiSH36_01908.
4) Crotonoyl-CoA => (2S)-Ethylmalonyl-CoA. (2S)-Ethylmalonyl-CoA + NADP+ <=> Crotonoyl-CoA + CO2 + NADPH + H+ (R09291, EC 1.3.1.85). Catalysed by crotonyl-CoA carboxylase/reductase: LentiSH36_00624.
5) (2S)-Ethylmalonyl-CoA <=> (2R)-Ethylmalonyl-CoA (R09979, EC 5.1.99.1). Catalysed by methylmalonyl-CoA/ethylmalonyl-CoA epimerase: LentiSH36_00080.
6) (2R)-Ethylmalonyl-CoA <=> (2S)-Methylsuccinyl-CoA (R09292, EC 5.4.99.63). Catalysed by ethylmalonyl-CoA mutase: mutB (LentiSH36_00622).
7) (2S)-Methylsuccinyl-CoA => 2-Methylfumaryl-CoA. (2S)-Methylsuccinyl-CoA + Electron-transferring flavoprotein <=> 2-Methylfumaryl-CoA + Reduced electron-transferring flavoprotein (R09293, EC 1.3.8.12). Catalysed by (2S)-methylsuccinyl-CoA dehydrogenase: LentiSH36_01963.
8) 2-Methylfumaryl-CoA => L-erythro-3-Methylmalyl-CoA. L-erythro-3-Methylmalyl-CoA <=> 2-Methylfumaryl-CoA + H2O (R05076, EC 4.2.1.148). Catalysed by 2-methylfumaryl-CoA hydratase: LentiSH36_00612.
9) L-erythro-3-Methylmalyl-CoA => Propanoyl-CoA + Glyoxylate. Propanoyl-CoA + Glyoxylate <=> L-erythro-3-Methylmalyl-CoA (R00934, EC 4.1.3.24). Catalysed by malyl-CoA/(S)-citramalyl-CoA lyase: LentiSH36_02533.
10) Glyoxylate <=> L-Malyl-CoA. L-Malyl-CoA <=> Acetyl-CoA + Glyoxylate (R00473, EC 4.1.3.24). Catalysed by malyl-CoA/(S)-citramalyl-CoA lyase: LentiSH36_02533.
11) L-Malyl-CoA => (S)-Malate. L-Malyl-CoA + H2O <=> (S)-Malate + CoA (R10612, EC 3.1.2.30). Catalysed by (3S)-malyl-CoA thioesterase: LentiSH36_00609.
12) From the product of step 9: Propanoyl-CoA => (S)-Methylmalonyl-CoA. ATP + Propanoyl-CoA + HCO3- <=> ADP + Orthophosphate + (S)-Methylmalonyl-CoA (R01859, EC 6.4.1.3). Catalysed by propionyl-CoA carboxylase alpha subunit: pccA (LentiSH36_01722); propionyl-CoA carboxylase beta subunit: pccB (LentiSH36_01727).
13) (S)-Methylmalonyl-CoA => (R)-Methylmalonyl-CoA. (R)-Methylmalonyl-CoA <=> (S)-Methylmalonyl-CoA (R02765, EC 5.1.99.1). Catalysed by methylmalonyl-CoA/ethylmalonyl-CoA epimerase: LentiSH36_00080.
14) (R)-Methylmalonyl-CoA <=> Succinyl-CoA (R00833, EC 5.4.99.2). Catalysed by methylmalonyl-CoA mutase: bhbA (LentiSH36_01718).

Reaction sequence 2 (genes listed for only part of it)
1) Oxaloacetate + Acetyl-CoA <=> Citrate. Citrate + CoA <=> Acetyl-CoA + H2O + Oxaloacetate (R00351, EC 2.3.3.1, 2.3.3.5). Catalysed by citrate synthase: gltA1 (LentiSH36_01152), gltA2 (LentiSH36_00017).
2) Citrate <=> cis-Aconitate. Citrate <=> cis-Aconitate + H2O (R01325, EC 4.2.1.3). Catalysed by aconitate hydratase: acnA (LentiSH36_01267); aconitate hydratase 2 / 2-methylisocitrate dehydratase: acnB (LentiSH36_01266).
3) cis-Aconitate <=> Isocitrate. Isocitrate <=> cis-Aconitate + H2O (R01900, EC 4.2.1.3). Catalysed by aconitate hydratase: acnA; aconitate hydratase 2 / 2-methylisocitrate dehydratase: acnB.
4) Isocitrate => Oxalosuccinate. Isocitrate + NADP+ <=> Oxalosuccinate + NADPH + H+ (R01899, EC 1.1.1.42). Catalysed by isocitrate dehydrogenase: icd (LentiSH36_01214).
5) Oxalosuccinate => 2-Oxoglutarate. Oxalosuccinate <=> 2-Oxoglutarate + CO2 (R00268, EC 1.1.1.42). Catalysed by isocitrate dehydrogenase: icd.
6) 2-Oxoglutarate => L-Glutamate. L-Glutamate + NADP+ + H2O <=> 2-Oxoglutarate + Ammonia + NADPH + H+ (R00248, EC 1.4.1.3). Catalysed by glutamate dehydrogenase (NAD(P)+): gluD (LentiSH36_00335).
7) L-Glutamate => L-threo-3-Methylaspartate. Reaction R00262. No gene is listed for this step.
8) L-threo-3-Methylaspartate => Mesaconate. Reaction R03696. No gene is listed for this step.
9) Mesaconate => 2-Methylfumaryl-CoA. Reaction R10904. No gene is listed for this step.
10) 2-Methylfumaryl-CoA => L-erythro-3-Methylmalyl-CoA. Reaction R05076 (LentiSH36_00612), as in step 8 of reaction sequence 1.
11) L-erythro-3-Methylmalyl-CoA => Glyoxylate. Reaction R00934 (LentiSH36_02533), as in step 9 of reaction sequence 1.
12) Glyoxylate + Acetyl-CoA <=> L-Malyl-CoA. Reaction R00473 (LentiSH36_02533), as in step 10 of reaction sequence 1.
13) L-Malyl-CoA => (S)-Malate. Reaction R10612 (LentiSH36_00609), as in step 11 of reaction sequence 1.
14) (S)-Malate <=> Oxaloacetate. (S)-Malate + NAD+ <=> Oxaloacetate + NADH + H+ (R00342, EC 1.1.1.37). Catalysed by malate dehydrogenase: mdh (LentiSH36_00606).

Further reactions
* 2-Phosphoglycolate => Glycolate. 2-Phosphoglycolate + H2O <=> Glycolate + Orthophosphate (R01334, EC 3.1.3.18). Catalysed by phosphoglycolate phosphatase: LentiSH36_00962, LentiSH36_00328, LentiSH36_00382.
* Glycolate + Oxygen <=> Glyoxylate + Hydrogen peroxide (R00475, EC 1.1.3.15). Catalysed by glycolate dehydrogenase FAD-linked subunit: glcD (LentiSH36_02484); glycolate dehydrogenase FAD-binding subunit: glcE (LentiSH36_02483); glycolate dehydrogenase iron-sulfur subunit: glcF (LentiSH36_02481).
* Glyoxylate + L-Glutamate => 2-Oxoglutarate + Glycine. Glycine + 2-Oxoglutarate <=> Glyoxylate + L-Glutamate (R00372, EC 2.6.1.44). Catalysed by alanine-glyoxylate transaminase / serine-glyoxylate transaminase / serine-pyruvate transaminase: LentiSH36_02158.
* Glyoxylate => Glycine. L-Alanine + Glyoxylate <=> Pyruvate + Glycine (R00369, EC 2.6.1.44). Catalysed by alanine-glyoxylate transaminase / serine-glyoxylate transaminase / serine-pyruvate transaminase: LentiSH36_02158.
* Glycine => L-Serine. 5,10-Methylenetetrahydrofolate + Glycine + H2O <=> Tetrahydrofolate + L-Serine (R00945, EC 2.1.2.1). Catalysed by glycine hydroxymethyltransferase: LentiSH36_01613, glyA (LentiSH36_02210).
* L-Serine + Glyoxylate <=> Hydroxypyruvate + Glycine (R00588, EC 2.6.1.45). Catalysed by alanine-glyoxylate transaminase / serine-glyoxylate transaminase / serine-pyruvate transaminase: LentiSH36_02158.
* Hydroxypyruvate => D-Glycerate. D-Glycerate + NAD+ <=> Hydroxypyruvate + NADH + H+ (R01388, EC 1.1.1.26, 1.1.1.81). Catalysed by glyoxylate reductase: gyaR2 (LentiSH36_00141); glyoxylate/hydroxypyruvate reductase: LentiSH36_01872.
* Hydroxypyruvate => D-Glycerate. D-Glycerate + NADP+ <=> Hydroxypyruvate + NADPH + H+ (R01392, EC 1.1.1.79, 1.1.1.81). Catalysed by glyoxylate/hydroxypyruvate reductase: LentiSH36_01872.
* Glycine => Ammonia. Glycine + Tetrahydrofolate + NAD+ <=> 5,10-Methylenetetrahydrofolate + Ammonia + CO2 + NADH + H+ (R01221, EC 1.4.1.27). Catalysed by glycine cleavage system P protein (glycine dehydrogenase): gcvP (LentiSH36_01853); dihydrolipoyl dehydrogenase: lpdA2 (LentiSH36_01413), lpd2 (LentiSH36_00600); glycine cleavage system T protein (aminomethyltransferase): gcvT (LentiSH36_01855); glycine cleavage system H protein: gcvH (LentiSH36_01854).
* (S)-Malate <=> Glyoxylate. (S)-Malate + CoA <=> Acetyl-CoA + H2O + Glyoxylate (R00472, EC 2.3.3.9). Catalysed by malate synthase: glcB (LentiSH36_01661).
* Formate <=> CO2. Formate + NAD+ <=> H+ + CO2 + NADH (R00519, EC 1.17.1.9). Catalysed by formate dehydrogenase major subunit: fdhF (LentiSH36_02329); formate dehydrogenase beta subunit: nuoEF (LentiSH36_00668).
* Glycolate <=> Glyoxylate. Glycolate + NADP+ <=> Glyoxylate + NADPH + H+ (R00465, EC 1.1.1.79). Catalysed by glyoxylate/hydroxypyruvate reductase: LentiSH36_01872.
* Glycolate => Glyoxylate. Glycolate + Acceptor <=> Glyoxylate + Reduced acceptor (R00476, EC 1.1.99.14). Catalysed by glycolate dehydrogenase FAD-linked subunit: glcD; glycolate dehydrogenase FAD-binding subunit: glcE; glycolate dehydrogenase iron-sulfur subunit: glcF.
* Glycolate <=> Glyoxylate. Glycolate + NAD+ <=> Glyoxylate + NADH + H+ (R00717, EC 1.1.1.26). Catalysed by glyoxylate reductase: gyaR2.
* L-Glutamate => L-Glutamine. ATP + L-Glutamate + Ammonia <=> ADP + Orthophosphate + L-Glutamine (R00253, EC 6.3.1.2). Catalysed by glutamine synthetase: puuA2_1 (LentiSH36_00898), glnA (LentiSH36_01523), puuA2_2 (LentiSH36_01609), puuA1 (LentiSH36_01611).
* D-Glycerate => 2-Phospho-D-glycerate. D-Glycerate + ATP <=> 2-Phospho-D-glycerate + ADP (R08572, EC 2.7.1.165). Catalysed by glycerate 2-kinase: LentiSH36_00029.
* Acetate => Acetyl-CoA. ATP + Acetate + CoA <=> AMP + Diphosphate + Acetyl-CoA (R00235, EC 6.2.1.1). Catalysed by acetyl-CoA synthetase: LentiSH36_00965, acs (LentiSH36_01027).
* N-Formylderivatives => Formate. N-Formyl-L-glutamate + H2O <=> Formate + L-Glutamate (R00525, EC 3.5.1.68). Catalysed by N-formylglutamate deformylase: hutG (LentiSH36_01988).
* N-Formylderivatives => Formate. 10-Formyltetrahydrofolate + H2O <=> Formate + Tetrahydrofolate (R00944, EC 3.5.1.10). Catalysed by formyltetrahydrofolate deformylase: purN_2 (LentiSH36_01168).

Compounds on the reference map, across all species
Oxygen; CO2; Ammonia; Pyruvate; Acetyl-CoA; L-Glutamate; 2-Oxoglutarate; Hydrogen peroxide; Acetate; Oxaloacetate; Glycine; Succinate; Glyoxylate; Formate; L-Glutamine; L-Serine; Succinyl-CoA; Propanoyl-CoA; Glycerone phosphate; Butanoyl-CoA; (S)-Malate; Citrate; Glycolate; Hydroxypyruvate; 3-Phospho-D-glycerate; Oxalate; D-Glycerate; Glycolaldehyde; Isocitrate; Oxalyl-CoA; Acetoacetyl-CoA; cis-Aconitate; meso-Tartaric acid; 2-Phospho-D-glycerate; (S)-Methylmalonyl-CoA; Formyl-CoA; Crotonoyl-CoA; Pentanoyl-CoA; (R,R)-Tartaric acid; Dihydroxyfumarate; 2-Phosphoglycolate; 4-Hydroxy-2-oxoglutarate; 2-Hydroxy-3-oxopropanoate; D-Ribulose 1,5-bisphosphate; (R)-Methylmalonyl-CoA; Ethylene glycol; Mesaconate; 3-Ethylmalate; 3-Oxalomalate; 3-Propylmalate; Formyl phosphate; 2-Hydroxy-3-oxoadipate; 2-Hydroxy-3-oxosuccinate; trans-2,3-Epoxysuccinate; (R)-3-Hydroxybutanoyl-CoA; L-threo-3-Methylaspartate; L-Malyl-CoA; L-erythro-3-Methylmalyl-CoA; 2-Methylfumaryl-CoA; N-Formylderivatives; (2S)-Ethylmalonyl-CoA; (2S)-Methylsuccinyl-CoA; (2R)-Ethylmalonyl-CoA; D-Ribulose 1-phosphate

This pathway is Glyoxylate and dicarboxylate metabolism - Lentibacter algarum.
KEGG pathway lalg00630
Class: Metabolism > Carbohydrate metabolism

Modules complete in this genome
* Ethylmalonyl pathway (M00373)
* Propanoyl-CoA metabolism, propanoyl-CoA => succinyl-CoA (M00741)
* Glycine cleavage system (M00621)

Related pathways
* Glycolysis / Gluconeogenesis; Citrate cycle (TCA cycle); Pentose phosphate pathway; Ascorbate and aldarate metabolism; Fatty acid degradation; Purine metabolism; Alanine, aspartate and glutamate metabolism; Glycine, serine and threonine metabolism; Pyruvate metabolism; Carbon fixation by Calvin cycle; Vitamin B6 metabolism; Nitrogen metabolism
